3-deoxy-D-manno-octulosonate biosynthesis in Segatella buccae ATCC 33574

Class: Carbohydrate biosynthesis. Proteins placed by automatic annotation (unreviewed entries).

Sub-pathway: 3-deoxy-D-manno-octulosonate from D-ribulose 5-phosphate
Step 2 of 3: 3-deoxy-8-phosphooctulonate synthase (EC 2.5.1.55). Genes: kdsA (HMPREF6485_2084, E6K920)
  D-arabinose 5-phosphate + phosphoenolpyruvate + H2O = 3-deoxy-alpha-D-manno-2-octulosonate-8-phosphate + phosphate [RHEA:14053]
